DTDP-L-rhamnose biosynthesis in Marinomonas pollencensis

Class: Carbohydrate biosynthesis. Proteins placed by automatic annotation (unreviewed entries).

Member: dTDP-4-dehydrorhamnose 3,5-epimerase (EC 5.1.3.13). Genes: DFP81_1237 (A0A3E0D790)
  dTDP-4-dehydro-6-deoxy-alpha-D-glucose = dTDP-4-dehydro-beta-L-rhamnose [RHEA:16969]
Member: dTDP-4-dehydrorhamnose reductase (EC 1.1.1.133). Genes: DFP81_1238 (A0A3E0D740), DFP81_1032 (A0A3E0DTJ7)
  dTDP-beta-L-rhamnose + NADP(+) = dTDP-4-dehydro-beta-L-rhamnose + NADPH + H(+) [RHEA:21796]
